5-phospho-alpha-D-ribose 1-diphosphate biosynthesis in Candidatus Brocadia sapporoensis

Class: Metabolic intermediate biosynthesis. Proteins placed by automatic annotation (unreviewed entries).

Sub-pathway: 5-phospho-alpha-D-ribose 1-diphosphate from D-ribose 5-phosphate (route I)
Step 1 of 1: ribose-phosphate diphosphokinase (EC 2.7.6.1). Genes: prs (BIY37_07510, A0A1V6LZQ7)
  D-ribose 5-phosphate + ATP = 5-phospho-alpha-D-ribose 1-diphosphate + AMP + H(+) [RHEA:15609]
